Organism: Aquabacterium olei NBRC 110486, genome GCF_003100395.1 (Betaproteobacteria); 17 of 20 orthologous groups of one pathway present.

- PurF, Glutamine phosphoribosylpyrophosphate amidotransferase (COG0034; EC 2.4.2.14): DEH84_RS12170 (WP_109037083.1, 508 aa)
  5-phospho-beta-D-ribosylamine + L-glutamate + diphosphate = 5-phospho-alpha-D-ribose 1-diphosphate + L-glutamine + H2O
- PurD, Phosphoribosylamine-glycine ligase (COG0151; EC 6.3.4.13): DEH84_RS04985 (WP_109035319.1, 428 aa)
  5-phospho-beta-D-ribosylamine + glycine + ATP = N(1)-(5-phospho-beta-D-ribosyl)glycinamide + ADP + phosphate + H(+)
- PurN, Folate-dependent phosphoribosylglycinamide formyltransferase (COG0299; EC 2.1.2.2): DEH84_RS04065 (WP_109034995.1, 210 aa)
  N(1)-(5-phospho-beta-D-ribosyl)glycinamide + (6R)-10-formyltetrahydrofolate = N(2)-formyl-N(1)-(5-phospho-beta-D-ribosyl)glycinamide + (6S)-5,6,7,8-tetrahydrofolate + H(+)
- PurT, Formate-dependent phosphoribosylglycinamide formyltransferase (COG0027; EC 2.1.2.-): DEH84_RS02070 (WP_109034303.1, 411 aa)
- PurU, Formyltetrahydrofolate hydrolase (COG0788; EC 3.5.1.10): DEH84_RS15005 (WP_109037576.1, 294 aa), DEH84_RS17425 (WP_109038491.1, 286 aa)
  (6R)-10-formyltetrahydrofolate + H2O = (6S)-5,6,7,8-tetrahydrofolate + formate + H(+)
- PurL1, Phosphoribosylformylglycinamidine (FGAM) synthase, synthetase domain (COG0046; EC 6.3.5.3): DEH84_RS08975 (WP_109036550.1, 1344 aa)
  N(2)-formyl-N(1)-(5-phospho-beta-D-ribosyl)glycinamide + L-glutamine + ATP + H2O = 2-formamido-N(1)-(5-O-phospho-beta-D-ribosyl)acetamidine + L-glutamate + ADP + phosphate + H(+)
- PurL2, Phosphoribosylformylglycinamidine (FGAM) synthase, glutamine amidotransferase domain (COG0047; EC 6.3.5.3): DEH84_RS08975 (WP_109036550.1, 1344 aa)
  N(2)-formyl-N(1)-(5-phospho-beta-D-ribosyl)glycinamide + L-glutamine + ATP + H2O = 2-formamido-N(1)-(5-O-phospho-beta-D-ribosyl)acetamidine + L-glutamate + ADP + phosphate + H(+)
- PurM, Phosphoribosylaminoimidazole (AIR) synthetase (COG0150; EC 6.3.3.1): DEH84_RS13380 (WP_109037300.1, 372 aa)
  2-formamido-N(1)-(5-O-phospho-beta-D-ribosyl)acetamidine + ATP = 5-amino-1-(5-phospho-beta-D-ribosyl)imidazole + ADP + phosphate + H(+)
- PurK, Phosphoribosylaminoimidazole carboxylase (NCAIR synthetase) (COG0026; EC 6.3.4.18): DEH84_RS01495 (WP_109034094.1, 391 aa)
  5-amino-1-(5-phospho-beta-D-ribosyl)imidazole + hydrogencarbonate + ATP = 5-carboxyamino-1-(5-phospho-D-ribosyl)imidazole + ADP + phosphate + 2 H(+)
- PurE, Phosphoribosylcarboxyaminoimidazole (NCAIR) mutase (COG0041; EC 5.4.99.18): DEH84_RS01490 (WP_109034092.1, 159 aa)
  5-carboxyamino-1-(5-phospho-D-ribosyl)imidazole + H(+) = 5-amino-1-(5-phospho-D-ribosyl)imidazole-4-carboxylate
- PurC, Phosphoribosylaminoimidazole-succinocarboxamide (SAICAR) synthase (COG0152; EC 6.3.2.6): DEH84_RS01365 (WP_109034037.1, 299 aa)
  5-amino-1-(5-phospho-D-ribosyl)imidazole-4-carboxylate + L-aspartate + ATP = (2S)-2-[5-amino-1-(5-phospho-beta-D-ribosyl)imidazole-4-carboxamido]succinate + ADP + phosphate + 2 H(+)
- PurB, Adenylosuccinate lyase (COG0015; EC 4.3.2.2): DEH84_RS02305 (WP_109034395.1, 457 aa), DEH84_RS10740 (WP_109036847.1, 457 aa)
  (1) N(6)-(1,2-dicarboxyethyl)-AMP = fumarate + AMP. (2) (2S)-2-[5-amino-1-(5-phospho-beta-D-ribosyl)imidazole-4-carboxamido]succinate = 5-amino-1-(5-phospho-beta-D-ribosyl)imidazole-4-carboxamide + fumarate
- PurH, Phosphoribosylaminoimidazolecarboxamide formyltransferase (AICAR transformylase) (COG0138; EC 2.1.2.3): DEH84_RS01870 (WP_109034225.1, 529 aa)
  (6R)-10-formyltetrahydrofolate + 5-amino-1-(5-phospho-beta-D-ribosyl)imidazole-4-carboxamide = 5-formamido-1-(5-phospho-D-ribosyl)imidazole-4-carboxamide + (6S)-5,6,7,8-tetrahydrofolate
- PurA, Adenylosuccinate synthase (COG0104; EC 6.3.4.4): DEH84_RS07720 (WP_109036259.1, 451 aa)
  IMP + L-aspartate + GTP = N(6)-(1,2-dicarboxyethyl)-AMP + GDP + phosphate + 2 H(+)
- GuaB, IMP dehydrogenase/GMP reductase (COG0516; EC 1.1.1.205): DEH84_RS08000 (WP_109036355.1, 490 aa)
  IMP + NAD(+) + H2O = XMP + NADH + H(+)
- GuaA1, GMP synthase, glutamine amidotransferase domain (COG0518; EC 6.3.5.2): DEH84_RS08010 (WP_109036359.1, 534 aa), DEH84_RS18835 (WP_109038742.1, 243 aa)
  XMP + L-glutamine + ATP + H2O = GMP + L-glutamate + AMP + diphosphate + 2 H(+)
- GuaA2, GMP synthase, PP-ATPase domain/subunit (COG0519; EC 6.3.5.2): DEH84_RS08010 (WP_109036359.1, 534 aa)
  XMP + L-glutamine + ATP + H2O = GMP + L-glutamate + AMP + diphosphate + 2 H(+)
Not found in this genome: PurS (COG1828), PurP (COG1759), PurO (COG3363)

Pathway or system: Purine biosynthesis.
